Organism: Linum usitatissimum
Source: FlaxCyc enzyme list, placed on PMN pathways by enzyme name (computationally predicted pathway/genome database)

Reaction steps:
1. NAD(P)H + 2-oxoglutarate + ammonium + H+ <=> NAD(P)+ + H2O + L-glutamate (EC 1.4.1.3)
   enzyme: glutamate dehydrogenase, encoded by LUS10020288.G, LUS10006872.G, LUS10037612.G, LUS10032509.G, LUS10043007.G, LUS10005697.G, LUS10010776.G, LUS10003858.G

Genes (8): LUS10020288.G, LUS10006872.G, LUS10037612.G, LUS10032509.G, LUS10043007.G, LUS10005697.G, LUS10010776.G, LUS10003858.G

The pathway described above is: L-glutamate biosynthesis II

Identifier: GLUTAMATE-SYN2-PWY
Pathway class: L-glutamate Biosynthesis
Evidence in the reference record: computational

Summary (from the reference record of this pathway):
Summary from MetaCyc: Glutamate is biosynthesized in the mitochondrion from the tricarboxylic acid (TCA) cycle intermediate α-ketoglutarate. As shown in this pathway, glutamate dehydrogenase NAD(P)+ produces glutamate by reductive amination of α-ketoglutarate with ammonia. Glutamate is a precursor of proline, ornithine, arginine and glutamine. Other reactions of glutamate biosynthesis are also found. In bacteria, glutamate dehydrogenase and glutamate synthase are both involved in ammonia assimilation. Glutamate synthase (NADPH) (see pathway glutamate biosynthesis I) is widespread in bacteria and is utilized at low concentrations of ammonia. Glutamate dehydrogenase (NADP+) (see pathway glutamate biosynthesis III) does not appear to operate when ammonia is scarce. In fungi and plants, glutamate synthase (NADH) is also involved in ammonia assimilation (see pathway glutamate biosynthesis IV). Plants and cyanobacteria [PMID 10898944] can use a ferredoxin-dependent glutamate synthase (see pathway glutamate biosynthesis V).
